# Glutathione metabolism - Pseudocercospora fijiensis
KEGG pathway pfj00480
Organism: Pseudocercospora fijiensis (Eukaryotes > Fungi > Ascomycetes > Dothideomycetes)
Genes are placed on KEGG's reference pathway by orthology. The organism may not use every step.
Class: Metabolism > Metabolism of other amino acids

[Glutathione biosynthesis, glutamate => glutathione (module M00118, complete in this genome)]
(1) L-Glutamate => gamma-L-Glutamyl-L-cysteine. ATP + L-Glutamate + L-Cysteine <=> ADP + Orthophosphate + gamma-L-Glutamyl-L-cysteine (R00894, EC 6.3.2.2). Catalysed by glutamate---cysteine ligase catalytic subunit: MYCFIDRAFT_184809; glutamate---cysteine ligase regulatory subunit: MYCFIDRAFT_62527.
(2) gamma-L-Glutamyl-L-cysteine => Glutathione. ATP + gamma-L-Glutamyl-L-cysteine + Glycine <=> ADP + Orthophosphate + Glutathione (R00497, EC 6.3.2.3). Catalysed by glutathione synthase: MYCFIDRAFT_30300.

[Further reactions]
* 5-Oxoproline => L-Glutamate. ATP + 5-Oxoproline + 2 H2O <=> ADP + Orthophosphate + L-Glutamate (R00251, EC 3.5.2.9). Catalysed by 5-oxoprolinase (ATP-hydrolysing): MYCFIDRAFT_38138.
* NADPH + Glutathione disulfide => NADP+ + Glutathione. 2 Glutathione + NADP+ <=> Glutathione disulfide + NADPH + H+ (R00115, EC 1.8.1.7). Catalysed by glutathione reductase (NADPH): MYCFIDRAFT_53160.
* Glutathione => Cys-Gly + L-Glutamate. Glutathione + H2O <=> Cys-Gly + L-Glutamate (R00494, EC 3.4.19.13). Catalysed by gamma-glutamyltranspeptidase / glutathione hydrolase: MYCFIDRAFT_204479, MYCFIDRAFT_211307, MYCFIDRAFT_32768.
* Cys-Gly => Glycine + L-Cysteine. Cys-Gly + H2O <=> L-Cysteine + Glycine (R00899, EC 3.4.13.-). Catalysed by Cys-Gly metallodipeptidase DUG1: MYCFIDRAFT_72008.
* Glutathione + L-Amino acid => (5-L-Glutamyl)-L-amino acid + Cys-Gly. Glutathione + L-Amino acid <=> Cys-Gly + (5-L-Glutamyl)-L-amino acid (R01262, EC 2.3.2.2). Catalysed by gamma-glutamyltranspeptidase / glutathione hydrolase: MYCFIDRAFT_204479, MYCFIDRAFT_211307, MYCFIDRAFT_32768.
* RX + Glutathione => R-S-Glutathione. RX + Glutathione <=> Halide + R-S-Glutathione (R03522, EC 2.5.1.18). Catalysed by glutathione S-transferase: MYCFIDRAFT_101422, MYCFIDRAFT_145126, MYCFIDRAFT_152707, MYCFIDRAFT_163170, MYCFIDRAFT_191416, MYCFIDRAFT_209463, MYCFIDRAFT_211935, MYCFIDRAFT_36038, MYCFIDRAFT_36185, MYCFIDRAFT_36633, MYCFIDRAFT_37449, MYCFIDRAFT_54955, MYCFIDRAFT_55413, MYCFIDRAFT_7829, MYCFIDRAFT_88341; glutathione dehydrogenase/transferase: MYCFIDRAFT_187791, MYCFIDRAFT_43687, MYCFIDRAFT_44255.
* R-S-Glutathione => R-S-Cysteinylglycine + L-Glutamate. R-S-Glutathione + H2O <=> R-S-Cysteinylglycine + L-Glutamate (R03916, EC 2.3.2.2). Catalysed by gamma-glutamyltranspeptidase / glutathione hydrolase: MYCFIDRAFT_204479, MYCFIDRAFT_211307, MYCFIDRAFT_32768.
* R-S-Cysteinylglycine => S-Substituted L-cysteine + Glycine. R-S-Cysteinylglycine + H2O <=> S-Substituted L-cysteine + Glycine (R04951, EC 3.4.13.-). Catalysed by Cys-Gly metallodipeptidase DUG1: MYCFIDRAFT_72008.
* Glutathione <=> Cys-Gly + 5-Oxoproline (R11861, EC 4.3.2.7). Catalysed by glutathione-specific gamma-glutamylcyclotransferase: MYCFIDRAFT_34700.
* Glutathione => Glutathione disulfide. 2 Glutathione + ROOH <=> Glutathione disulfide + H2O + ROH (R12578, EC 1.11.1.27). Catalysed by glutaredoxin/glutathione-dependent peroxiredoxin: MYCFIDRAFT_209468.
* Tryparedoxin => Tryparedoxin disulfide. 2'-Deoxyribonucleoside diphosphate + Tryparedoxin disulfide + H2O <=> Ribonucleoside diphosphate + Tryparedoxin (R08363, EC 1.17.4.1). Catalysed by ribonucleoside-diphosphate reductase subunit M1: MYCFIDRAFT_214917; ribonucleoside-diphosphate reductase subunit M2: MYCFIDRAFT_49456.
* Trypanothione => Trypanothione disulfide. 2'-Deoxyribonucleoside diphosphate + Trypanothione disulfide + H2O <=> Ribonucleoside diphosphate + Trypanothione (R08364, EC 1.17.4.1). Catalysed by ribonucleoside-diphosphate reductase subunit M1: MYCFIDRAFT_214917; ribonucleoside-diphosphate reductase subunit M2: MYCFIDRAFT_49456.
* NADP+ => NADPH. Isocitrate + NADP+ <=> 2-Oxoglutarate + CO2 + NADPH + H+ (R00267, EC 1.1.1.42). Catalysed by isocitrate dehydrogenase: MYCFIDRAFT_64238.
* NADP+ => NADPH. 6-Phospho-D-gluconate + NADP+ <=> D-Ribulose 5-phosphate + CO2 + NADPH + H+ (R01528, EC 1.1.1.44). Catalysed by 6-phosphogluconate dehydrogenase: MYCFIDRAFT_189367, MYCFIDRAFT_85077.
* NADP+ => NADPH. beta-D-Glucose 6-phosphate + NADP+ <=> D-Glucono-1,5-lactone 6-phosphate + NADPH + H+ (R02736, EC 1.1.1.363, 1.1.1.49). Catalysed by glucose-6-phosphate 1-dehydrogenase: MYCFIDRAFT_56496.
* L-Ornithine => Putrescine. L-Ornithine <=> Putrescine + CO2 (R00670, EC 4.1.1.17). Catalysed by ornithine decarboxylase: MYCFIDRAFT_187191, MYCFIDRAFT_86868.
* Putrescine => Spermidine. S-Adenosylmethioninamine + Putrescine <=> 5'-Methylthioadenosine + Spermidine (R01920, EC 2.5.1.16). Catalysed by spermidine synthase: MYCFIDRAFT_71189.
* Cadaverine => Aminopropylcadaverine. S-Adenosylmethioninamine + Cadaverine <=> 5'-Methylthioadenosine + Aminopropylcadaverine (R08359, EC 2.5.1.16). Catalysed by spermidine synthase: MYCFIDRAFT_71189.

[Compounds on the reference map, across all species]
NADPH; NADP+; Acetyl-CoA; L-Glutamate; Glycine; Glutathione; Ascorbate; L-Ornithine; L-Cysteine; Glutathione disulfide; Putrescine; L-Amino acid; Spermidine; gamma-L-Glutamyl-L-cysteine; Spermine; RX; Cys-Gly; Cadaverine; 5-Oxoproline; Trypanothione; R-S-Glutathione; Trypanothione disulfide; Bis-gamma-glutamylcystine; (5-L-Glutamyl)-L-amino acid; Dehydroascorbate; S-Substituted L-cysteine; S-Substituted N-acetyl-L-cysteine; R-S-Cysteinylglycine; Glutathionylspermidine; Glutathionylspermine; Bis(glutathionyl)spermine; Bis(glutathionyl)spermine disulfide; Aminopropylcadaverine; Glutathionylaminopropylcadaverine; Homotrypanothione; Homotrypanothione disulfide; Tryparedoxin; Tryparedoxin disulfide

[Modules complete in this genome]
* Glutathione biosynthesis, glutamate => glutathione (M00118)

[Related pathways]
* Arginine biosynthesis; Alanine, aspartate and glutamate metabolism; Cysteine and methionine metabolism; Taurine and hypotaurine metabolism; Cyanoamino acid metabolism
